Organism: Marchantia polymorpha
Source: MapMan bin assignment (PLAZA 5.0)

Genes assigned to this bin (2):
- Mapoly0001s0240
- Mapoly0045s0018

MapMan bin: Solute transport > porins > voltage-gated anion channel (VDAC)
Identifier: 24.4.1
Parent bin: Solute transport > porins
